Organism: Pandoraea terrigena. Proteins placed by automatic annotation (unreviewed entries).

Member: D-alanine--D-alanine ligase (EC 6.3.2.4). Genes: ddl (PTE31013_01503, A0A5E4TMB0)
  2 D-alanine + ATP = D-alanyl-D-alanine + ADP + phosphate + H(+) [RHEA:11224]
Member: UDP-N-acetylmuramate dehydrogenase (EC 1.3.1.98). Genes: murB (PTE31013_01105, A0A5E4SYN2)
  UDP-N-acetyl-alpha-D-muramate + NADP(+) = UDP-N-acetyl-3-O-(1-carboxyvinyl)-alpha-D-glucosamine + NADPH + H(+) [RHEA:12248]
Member: glutamate racemase (EC 5.1.1.3). Genes: yrpC (PTE31013_04496, A0A5E4YF40)
  L-glutamate = D-glutamate [RHEA:12813]
Member: UDP-N-acetylmuramoyl-L-alanine--D-glutamate ligase (EC 6.3.2.9). Genes: murD (PTE31013_01507, A0A5E4TKG9)
  UDP-N-acetyl-alpha-D-muramoyl-L-alanine + D-glutamate + ATP = UDP-N-acetyl-alpha-D-muramoyl-L-alanyl-D-glutamate + ADP + phosphate + H(+) [RHEA:16429]
Member: UDP-N-acetylglucosamine 1-carboxyvinyltransferase (EC 2.5.1.7). Genes: murA (PTE31013_03071, A0A5E4W2Y9)
  phosphoenolpyruvate + UDP-N-acetyl-alpha-D-glucosamine = UDP-N-acetyl-3-O-(1-carboxyvinyl)-alpha-D-glucosamine + phosphate [RHEA:18681]
Member: UDP-N-acetylmuramate--L-alanine ligase (EC 6.3.2.8). Genes: murC (PTE31013_01504, A0A5E4TMD3)
  UDP-N-acetyl-alpha-D-muramate + L-alanine + ATP = UDP-N-acetyl-alpha-D-muramoyl-L-alanine + ADP + phosphate + H(+) [RHEA:23372]
Member: UDP-N-acetylmuramoyl-L-alanyl-D-glutamate--2,6-diaminopimelate ligase (EC 6.3.2.13). Genes: murE (PTE31013_01510, A0A5E4TN61)
  UDP-N-acetyl-alpha-D-muramoyl-L-alanyl-D-glutamate + meso-2,6-diaminopimelate + ATP = UDP-N-acetyl-alpha-D-muramoyl-L-alanyl-gamma-D-glutamyl-meso-2,6-diaminopimelate + ADP + phosphate + H(+) [RHEA:23676]
Member: peptidoglycan glycosyltransferase (EC 2.4.99.28). Genes: pbpC (PTE31013_00030, A0A5E4RA32), mrdB (PTE31013_00237, A0A5E4RNR2), PTE31013_00687 (A0A5E4SEM9), mtgA (PTE31013_01452, A0A5E4TIW1), ftsW (PTE31013_01506, A0A5E4TKV0), mrcA_2 (PTE31013_02492, A0A5E4V707), PTE31013_03037 (A0A5E4W5X5)
  [GlcNAc-(1->4)-Mur2Ac(oyl-L-Ala-gamma-D-Glu-L-Lys-D-Ala-D-Ala)](n)-di-trans,octa-cis-undecaprenyl diphosphate + beta-D-GlcNAc-(1->4)-Mur2Ac(oyl-L-Ala-gamma-D-Glu-L-Lys-D-Ala-D-Ala)-di-trans,octa-cis-undecaprenyl diphosphate = [GlcNAc-(1->4)-Mur2Ac(oyl-L-Ala-gamma-D-Glu-L-Lys-D-Ala-D-Ala)](n+1)-di-trans,octa-cis-undecaprenyl diphosphate + di-trans,octa-cis-undecaprenyl diphosphate + H(+) [RHEA:23708]
Member: UDP-N-acetylmuramoyl-tripeptide--D-alanyl-D-alanine ligase (EC 6.3.2.10). Genes: murF (PTE31013_01509, A0A5E4TLW6)
  D-alanyl-D-alanine + UDP-N-acetyl-alpha-D-muramoyl-L-alanyl-gamma-D-glutamyl-meso-2,6-diaminopimelate + ATP = UDP-N-acetyl-alpha-D-muramoyl-L-alanyl-gamma-D-glutamyl-meso-2,6-diaminopimeloyl-D-alanyl-D-alanine + ADP + phosphate + H(+) [RHEA:28374]
Member: phospho-N-acetylmuramoyl-pentapeptide-transferase (EC 2.7.8.13). Genes: mraY (PTE31013_01508, A0A5E4TLU7)
  UDP-N-acetyl-alpha-D-muramoyl-L-alanyl-gamma-D-glutamyl-meso-2,6-diaminopimeloyl-D-alanyl-D-alanine + di-trans,octa-cis-undecaprenyl phosphate = di-trans,octa-cis-undecaprenyl diphospho-N-acetyl-alpha-D-muramoyl-L-alanyl-D-glutamyl-meso-2,6-diaminopimeloyl-D-alanyl-D-alanine + UMP [RHEA:28386]
Member: undecaprenyldiphospho-muramoylpentapeptide beta-N-acetylglucosaminyltransferase (EC 2.4.1.227). Genes: murG (PTE31013_01505, A0A5E4TLM8)
  di-trans,octa-cis-undecaprenyl diphospho-N-acetyl-alpha-D-muramoyl-L-alanyl-D-glutamyl-meso-2,6-diaminopimeloyl-D-alanyl-D-alanine + UDP-N-acetyl-alpha-D-glucosamine = di-trans,octa-cis-undecaprenyl diphospho-[N-acetyl-alpha-D-glucosaminyl-(1->4)]-N-acetyl-alpha-D-muramoyl-L-alanyl-D-glutamyl-meso-2,6-diaminopimeloyl-D-alanyl-D-alanine + UDP + H(+) [RHEA:31227]
Other members. Genes: mrdA (PTE31013_00238, A0A5E4RK31), dacC_1 (PTE31013_00496, A0A5E4S3X6), murJ (PTE31013_01099, A0A5E4T0H7), ftsI (PTE31013_01511, A0A5E4TL53), ftsI (PTE31013_03633, A0A5E4X258)

Pathway: peptidoglycan biosynthesis (cell wall biogenesis) in Pandoraea terrigena.
